Cell cycle organisation > organelle division > mitochondrion and peroxisome division > dynamin-like protein (DRP3)
Spirodela polyrhiza, MapMan bin assignment (PLAZA 5.0)

Identifier: 13.6.2.1
Parent bin: Cell cycle organisation > organelle division > mitochondrion and peroxisome division

Genes assigned to this bin (2):
- Spipo12G0050000
- Spipo14G0052800
